Polypeptide chain elongation in Anaerobacillus alkaliphilus

Class: Protein biosynthesis. Proteins placed by automatic annotation (unreviewed entries).

Other members. Genes: efp (DS745_14905, A0A4Q0VTU5)
